Pathway: Mismatch repair - Oligella ureolytica
KEGG pathway oue03430
Organism: Oligella ureolytica (Prokaryotes > Bacteria > Betaproteobacteria > Oligella)
Genes are placed on KEGG's reference pathway by orthology. The organism may not use every step.
Class: Genetic Information Processing > Replication and repair

Genes:
  mutS (I6G29_11750): DNA mismatch repair protein MutS [K03555]
  mutL (I6G29_03525): DNA mismatch repair endonuclease MutL [K03572]
  I6G29_02260: UvrD-helicase domain-containing protein [K03657; EC 5.6.2.4]
  I6G29_07320: ATP-dependent helicase [K03657; EC 5.6.2.4]
  xseA (I6G29_11605): exodeoxyribonuclease VII large subunit [K03601; EC 3.1.11.6]
  I6G29_12715: exodeoxyribonuclease VII small subunit [K03602; EC 3.1.11.6]
  recJ (I6G29_13420): single-stranded-DNA-specific exonuclease RecJ [K07462; EC 3.1.-.-]
  I6G29_00110: single-stranded DNA-binding protein [K03111]
  ssb (I6G29_08610): single-stranded DNA-binding protein [K03111]
  I6G29_11730: single-stranded DNA-binding protein [K03111]
  dnaE (I6G29_02235): DNA polymerase III subunit alpha [K02337; EC 2.7.7.7]
  I6G29_07245: DNA polymerase III subunit beta [K02338; EC 2.7.7.7]
  dnaX (I6G29_03480): DNA polymerase III subunit gamma/tau [K02343; EC 2.7.7.7]
  holA (I6G29_12670): DNA polymerase III subunit delta [K02340; EC 2.7.7.7]
  holB (I6G29_00545): DNA polymerase III subunit delta' [K02341; EC 2.7.7.7]
  I6G29_09060: 3'-5' exonuclease [K02342; EC 2.7.7.7]
  dnaQ (I6G29_10480): DNA polymerase III subunit epsilon [K02342; EC 2.7.7.7]
  I6G29_10935: DNA polymerase III subunit chi [K02339; EC 2.7.7.7]
  ligA (I6G29_02390): NAD-dependent DNA ligase LigA [K01972; EC 6.5.1.2]
  I6G29_00865: DNA adenine methylase [K06223; EC 2.1.1.72]
  I6G29_04160: DNA adenine methylase [K06223; EC 2.1.1.72]
  I6G29_09850: Dam family site-specific DNA-(adenine-N6)-methyltransferase [K06223; EC 2.1.1.72]
